A KEGG organism pathway
Organism: Anaeromyxobacter sp. Fw109-5 (Prokaryotes > Bacteria > Myxococcota > Anaeromyxobacter)
The steps and any description are KEGG's general ones. This genome's genes are matched to them by orthology.

Reactions:
- Daidzin => Daidzein. Daidzin + H2O <=> Daidzein + beta-D-Glucose (R13051, EC 3.2.1.21). Catalysed by beta-glucosidase: Anae109_3267.
- Genistin => Genistein. Genistin + H2O <=> Genistein + beta-D-Glucose (R13052, EC 3.2.1.21). Catalysed by beta-glucosidase: Anae109_3267.
- Isoquercitrin => Quercetin. Isoquercitrin + H2O <=> Quercetin + beta-D-Glucose (R13065, EC 3.2.1.21). Catalysed by beta-glucosidase: Anae109_3267.
- Naringenin 7-O-beta-D-glucoside => Naringenin. Naringenin 7-O-beta-D-glucoside + H2O <=> Naringenin + beta-D-Glucose (R13081, EC 3.2.1.21). Catalysed by beta-glucosidase: Anae109_3267.

Name of this pathway: Degradation of flavonoids - Anaeromyxobacter sp. Fw109-5
KEGG pathway afw00946
Class: Metabolism > Biosynthesis of other secondary metabolites
